A KEGG organism pathway
Organism: Geobacillus zalihae (Prokaryotes > Bacteria > Bacilli > Geobacillus)
The steps and any description are KEGG's general ones. This genome's genes are matched to them by orthology.

[Genes]
eno (IC807_11375): phosphopyruvate hydratase [K01689; EC 4.2.1.11]
pnp (IC807_01950): polyribonucleotide nucleotidyltransferase [K00962; EC 2.7.7.8]
rnr (IC807_11345): ribonuclease R [K12573; EC 3.1.13.1]
IC807_14705: DEAD/DEAH box helicase [K05592; EC 5.6.2.7]
IC807_07380: RecQ family ATP-dependent DNA helicase [K03654; EC 5.6.2.4]
rho (IC807_12945): transcription termination factor Rho [K03628]
rny (IC807_02100): ribonuclease Y [K18682; EC 3.1.-.-]
IC807_00930: ribonuclease J [K12574; EC 3.1.-.-]
IC807_01995: ribonuclease J [K12574; EC 3.1.-.-]
pfkA (IC807_09915): 6-phosphofructokinase [K00850; EC 2.7.1.11]
dnaK (IC807_08665): molecular chaperone DnaK [K04043]
groL (IC807_14885): chaperonin GroEL [K04077; EC 5.6.1.7]
hfq (IC807_02180): RNA chaperone Hfq [K03666]

This pathway is RNA degradation - Geobacillus zalihae.
KEGG pathway gza03018
Class: Genetic Information Processing > Folding, sorting and degradation
